L-proline biosynthesis in Pseudodesulfovibrio mercurii

Class: Amino-acid biosynthesis. Proteins placed by automatic annotation (unreviewed entries).

Sub-pathway: L-glutamate 5-semialdehyde from L-glutamate
Step 1 of 2: glutamate 5-kinase (EC 2.7.2.11). Genes: proB (DND132_1469, F0JE68)
  L-glutamate + ATP = L-glutamyl 5-phosphate + ADP [RHEA:14877]
Step 2 of 2: glutamate-5-semialdehyde dehydrogenase (EC 1.2.1.41). Genes: proA (DND132_3298, F0JKQ2)
  L-glutamate 5-semialdehyde + phosphate + NADP(+) = L-glutamyl 5-phosphate + NADPH + H(+) [RHEA:19541]

Sub-pathway: L-glutamate 5-semialdehyde from L-ornithine
Step 1 of 1: ornithine aminotransferase (EC 2.6.1.13). Genes: rocD (DND132_2503, F0JCM6)
  a 2-oxocarboxylate + L-ornithine = L-glutamate 5-semialdehyde + an L-alpha-amino acid [RHEA:13877]

Sub-pathway: L-proline from L-glutamate 5-semialdehyde
Step 1 of 1: pyrroline-5-carboxylate reductase (EC 1.5.1.2). Genes: proC (DND132_1259, F0JCH0), proC (DND132_0504, F0JFP3)
  L-proline + NAD(+) = (S)-1-pyrroline-5-carboxylate + NADH + 2 H(+) [RHEA:14105]
  L-proline + NADP(+) = (S)-1-pyrroline-5-carboxylate + NADPH + 2 H(+) [RHEA:14109]
